Organism: Pasteurella dagmatis ATCC 43325. Proteins placed by automatic annotation (unreviewed entries).

Sub-pathway: FMN from riboflavin (ATP route)
Step 1 of 1: riboflavin kinase (EC 2.7.1.26); FAD synthase (EC 2.7.7.2). Genes: ribF (HMPREF0621_0558, C9PNI4)
  riboflavin + ATP = FMN + ADP + H(+) [RHEA:14357]
  FMN + ATP + H(+) = FAD + diphosphate [RHEA:17237]

Pathway: FMN biosynthesis (cofactor biosynthesis) in Pasteurella dagmatis ATCC 43325.
